Siroheme biosynthesis in Leptospira andrefontaineae

Class: Porphyrin-containing compound metabolism. Proteins placed by automatic annotation (unreviewed entries).

Sub-pathway: sirohydrochlorin from precorrin-2
Step 1 of 1: precorrin-2 dehydrogenase (EC 1.3.1.76). Genes: EHO65_15550 (A0A4V3JFM6)
  precorrin-2 + NAD(+) = sirohydrochlorin + NADH + 2 H(+) [RHEA:15613]
